Organism: Magnolia biondii
Source: MapMan bin assignment (PLAZA 5.0)

Exocyst complex recruiting factor (2):
MBI09_g42045_MAGBIO, MBI16_g07662_MAGBIO

Regulatory protein (5):
MBI13_g01664_MAGBIO MBI04_g09727_MAGBIO MBI07_g18521_MAGBIO MBI03_g15322_MAGBIO MBI16_g26454_MAGBIO

Regulatory protein (2):
MBI07_g21407_MAGBIO, MBI06_g18003_MAGBIO

MapMan bin: Cytoskeleton organisation > microtubular network > microtubule dynamics > cortical microtubule organisation
Identifier: 20.1.5.4
Parent bin: Cytoskeleton organisation > microtubular network > microtubule dynamics
Child terms with annotated genes: Cytoskeleton organisation > microtubular network > microtubule dynamics > cortical microtubule organisation > Exocyst complex recruiting factor (VETH) (2); Cytoskeleton organisation > microtubular network > microtubule dynamics > cortical microtubule organisation > regulatory protein (CORD) (5); Cytoskeleton organisation > microtubular network > microtubule dynamics > cortical microtubule organisation > regulatory protein (IPGA) (2)
